Organism: Candidatus Contendobacter odensis Run_B_J11. Proteins placed by automatic annotation (unreviewed entries).

Sub-pathway: UDP from UMP (UMPK route)
Step 1 of 1: UMP kinase (EC 2.7.4.22). Genes: pyrH (BN874_340020, A0A7U7GCZ5)
  UMP + ATP = UDP + ADP [RHEA:24400]

Sub-pathway: CTP from UDP
Step 2 of 2: CTP synthase (glutamine hydrolyzing) (EC 6.3.4.2). Genes: pyrG (BN874_830032, A0A7U7GG29)
  UTP + L-glutamine + ATP + H2O = CTP + L-glutamate + ADP + phosphate + 2 H(+) [RHEA:26426]
  L-glutamine + H2O = L-glutamate + NH4(+) [RHEA:15889]
  UTP + NH4(+) + ATP = CTP + ADP + phosphate + 2 H(+) [RHEA:16597]

Pathway: CTP biosynthesis via de novo pathway (pyrimidine metabolism) in Candidatus Contendobacter odensis Run_B_J11.
